Pathway: Pantothenate and CoA biosynthesis - Staphylococcus lloydii
KEGG pathway sllo00770
Organism: Staphylococcus lloydii (Prokaryotes > Bacteria > Bacilli > Staphylococcus)
Derived from the reference map by orthology, which does not show that the pathway is active here.
Class: Metabolism > Metabolism of cofactors and vitamins

Pantothenate biosynthesis, valine/L-aspartate => pantothenate (module M00119, complete in this genome):
1) L-Valine <=> 3-Methyl-2-oxobutanoic acid. L-Valine + 2-Oxoglutarate <=> 3-Methyl-2-oxobutanoic acid + L-Glutamate (R01214, EC 2.6.1.42). Catalysed by branched-chain amino acid aminotransferase: ISP08_10935.
2) 3-Methyl-2-oxobutanoic acid => 2-Dehydropantoate. 5,10-Methylenetetrahydrofolate + 3-Methyl-2-oxobutanoic acid + H2O <=> Tetrahydrofolate + 2-Dehydropantoate (R01226, EC 2.1.2.11). Catalysed by 3-methyl-2-oxobutanoate hydroxymethyltransferase: panB (ISP08_01855).
3) 2-Dehydropantoate <=> (R)-Pantoate. (R)-Pantoate + NADP+ <=> 2-Dehydropantoate + NADPH + H+ (R02472, EC 1.1.1.169). Catalysed by 2-dehydropantoate 2-reductase: ISP08_01850, panE (ISP08_02030), ISP08_12145.
4) New starting compound: L-Aspartate => beta-Alanine. L-Aspartate <=> beta-Alanine + CO2 (R00489, EC 4.1.1.11). Catalysed by aspartate 1-decarboxylase: ISP08_01865.
5) (R)-Pantoate + beta-Alanine => Pantothenate. ATP + (R)-Pantoate + beta-Alanine <=> AMP + Diphosphate + Pantothenate (R02473, EC 6.3.2.1). Catalysed by pantoate--beta-alanine ligase: ISP08_01860.

Coenzyme A biosynthesis, pantothenate => CoA (module M00120, complete in this genome):
1) Pantothenate => D-4'-Phosphopantothenate. ATP + Pantothenate <=> ADP + D-4'-Phosphopantothenate (R03018, EC 2.7.1.33). Catalysed by type I pantothenate kinase: ISP08_01755; type II pantothenate kinase: coaW (ISP08_03980).
2) D-4'-Phosphopantothenate => (R)-4'-Phosphopantothenoyl-L-cysteine. CTP + D-4'-Phosphopantothenate + L-Cysteine <=> CMP + Diphosphate + (R)-4'-Phosphopantothenoyl-L-cysteine (R04231, EC 6.3.2.5). Catalysed by phosphopantothenoylcysteine decarboxylase / phosphopantothenate---cysteine ligase: coaBC (ISP08_08070).
3) (R)-4'-Phosphopantothenoyl-L-cysteine => Pantetheine 4'-phosphate. (R)-4'-Phosphopantothenoyl-L-cysteine <=> Pantetheine 4'-phosphate + CO2 (R03269, EC 4.1.1.36). Catalysed by phosphopantothenoylcysteine decarboxylase / phosphopantothenate---cysteine ligase: coaBC.
4) Pantetheine 4'-phosphate <=> Dephospho-CoA. ATP + Pantetheine 4'-phosphate <=> Diphosphate + Dephospho-CoA (R03035, EC 2.7.7.3). Catalysed by pantetheine-phosphate adenylyltransferase: coaD (ISP08_08385).
5) Dephospho-CoA => CoA. ATP + Dephospho-CoA <=> ADP + CoA (R00130, EC 2.7.1.24). Catalysed by dephospho-CoA kinase: ISP08_05835.

Further reactions:
3-Aminopropanal => beta-Alanine. 3-Aminopropanal + NAD+ + H2O <=> beta-Alanine + NADH + H+ (R00904, EC 1.2.1.3). Catalysed by aldehyde dehydrogenase (NAD+): ISP08_01040, ISP08_04025.
CoA + Apo-[acyl-carrier protein] => Acyl-carrier protein + Adenosine 3',5'-bisphosphate. CoA + Apo-[acyl-carrier protein] <=> Adenosine 3',5'-bisphosphate + Acyl-carrier protein (R01625, EC 2.7.8.7). Catalysed by holo-[acyl-carrier protein] synthase: ISP08_04245.
Pyruvate => (S)-2-Acetolactate. (S)-2-Acetolactate + CO2 <=> 2 Pyruvate (R00226, EC 2.2.1.6). Catalysed by acetolactate synthase I/II/III large subunit: alsS (ISP08_00600), alsS (ISP08_00720), ilvB (ISP08_04355); acetolactate synthase I/III small subunit: ilvN (ISP08_04350).
(S)-2-Acetolactate => (R)-2,3-Dihydroxy-3-methylbutanoate. (R)-2,3-Dihydroxy-3-methylbutanoate + NADP+ <=> (S)-2-Acetolactate + NADPH + H+ (R04439, EC 1.1.1.86). Catalysed by ketol-acid reductoisomerase: ilvC (ISP08_04345).
(R)-2,3-Dihydroxy-3-methylbutanoate => 3-Methyl-2-oxobutanoic acid. (R)-2,3-Dihydroxy-3-methylbutanoate <=> 3-Methyl-2-oxobutanoic acid + H2O (R04441, EC 4.2.1.9). Catalysed by dihydroxy-acid dehydratase: ilvD (ISP08_01480), ilvD (ISP08_04360).
Pantetheine => Pantetheine 4'-phosphate. ATP + Pantetheine <=> ADP + Pantetheine 4'-phosphate (R02971, EC 2.7.1.33). Catalysed by type I pantothenate kinase: ISP08_01755; type II pantothenate kinase: coaW.
N-((R)-Pantothenoyl)-L-cysteine => (R)-4'-Phosphopantothenoyl-L-cysteine. ATP + N-((R)-Pantothenoyl)-L-cysteine <=> ADP + (R)-4'-Phosphopantothenoyl-L-cysteine (R04391, EC 2.7.1.33). Catalysed by type I pantothenate kinase: ISP08_01755; type II pantothenate kinase: coaW.

Modules complete in this genome:
Valine/isoleucine biosynthesis, pyruvate => valine / 2-oxobutanoate => isoleucine (M00019)
Pantothenate biosynthesis, valine/L-aspartate => pantothenate (M00119)
Coenzyme A biosynthesis, pantothenate => CoA (M00120)
